A KEGG organism pathway
Organism: Providencia xihuensis (Prokaryotes > Bacteria > Enterobacteria > Providencia)
Genes are placed on KEGG's reference pathway by orthology. The organism may not use every step.
Only part of this genome's gene assignments is listed here.

Reaction sequence 1:
1) L-Aspartate => 4-Phospho-L-aspartate. ATP + L-Aspartate <=> ADP + 4-Phospho-L-aspartate (R00480, EC 2.7.2.4). Catalysed by aspartate kinase: lysC (ACE2AL_02055); bifunctional aspartokinase / homoserine dehydrogenase 1: thrA (ACE2AL_03100).
2) 4-Phospho-L-aspartate => L-Aspartate 4-semialdehyde. L-Aspartate 4-semialdehyde + Orthophosphate + NADP+ <=> 4-Phospho-L-aspartate + NADPH + H+ (R02291, EC 1.2.1.11). Catalysed by aspartate-semialdehyde dehydrogenase: asd (ACE2AL_00040).
3) L-Aspartate 4-semialdehyde <=> L-Homoserine. L-Homoserine + NAD+ <=> L-Aspartate 4-semialdehyde + NADH + H+ (R01773, EC 1.1.1.3). Catalysed by bifunctional aspartokinase / homoserine dehydrogenase 1: thrA. Alternatively: L-Homoserine + NADP+ <=> L-Aspartate 4-semialdehyde + NADPH + H+ (R01775, EC 1.1.1.3). Catalysed by bifunctional aspartokinase / homoserine dehydrogenase 1: thrA.
4) L-Homoserine => O-Phospho-L-homoserine. ATP + L-Homoserine <=> ADP + O-Phospho-L-homoserine (R01771, EC 2.7.1.39). Catalysed by homoserine kinase: thrB (ACE2AL_03105).
5) O-Phospho-L-homoserine => L-Threonine. O-Phospho-L-homoserine + H2O <=> L-Threonine + Orthophosphate (R01466, EC 4.2.3.1). Catalysed by threonine synthase: thrC (ACE2AL_03110).

Reaction sequence 2:
1) 3-Phospho-D-glycerate <=> 3-Phosphonooxypyruvate. 3-Phospho-D-glycerate + NAD+ <=> 3-Phosphonooxypyruvate + NADH + H+ (R01513, EC 1.1.1.95). Catalysed by D-3-phosphoglycerate dehydrogenase / 2-oxoglutarate reductase: serA (ACE2AL_06725).
2) 3-Phosphonooxypyruvate <=> O-Phospho-L-serine. O-Phospho-L-serine + 2-Oxoglutarate <=> 3-Phosphonooxypyruvate + L-Glutamate (R04173, EC 2.6.1.52). Catalysed by phosphoserine aminotransferase: serC (ACE2AL_14150).
3) O-Phospho-L-serine => L-Serine. O-Phospho-L-serine + H2O <=> L-Serine + Orthophosphate (R00582, EC 3.1.3.3). Catalysed by phosphoserine phosphatase: serB (ACE2AL_03030).

Reaction sequence 3:
1) Choline => Betaine aldehyde. Choline + Acceptor <=> Betaine aldehyde + Reduced acceptor (R01025, EC 1.1.99.1). Catalysed by choline dehydrogenase: betA (ACE2AL_13085).
2) Betaine aldehyde => Betaine. Betaine aldehyde + NAD+ + H2O <=> Betaine + NADH + 2 H+ (R02565, EC 1.2.1.8). Catalysed by betaine-aldehyde dehydrogenase: betB (ACE2AL_13090). Alternatively: Betaine aldehyde + NADP+ + H2O <=> Betaine + NADPH + 2 H+ (R02566, EC 1.2.1.8). Catalysed by betaine-aldehyde dehydrogenase: betB.

Reaction sequence 4:
1) Glycine + Lipoylprotein <=> [Protein]-S8-aminomethyldihydrolipoyllysine + CO2 (R03425, EC 1.4.4.2). Catalysed by glycine cleavage system P protein (glycine dehydrogenase): gcvP (ACE2AL_06775).
2) [Protein]-S8-aminomethyldihydrolipoyllysine + Tetrahydrofolate <=> Dihydrolipoylprotein + 5,10-Methylenetetrahydrofolate + Ammonia (R04125, EC 2.1.2.10). Catalysed by glycine cleavage system T protein (aminomethyltransferase): gcvT (ACE2AL_06765).
3) Dihydrolipoylprotein => Lipoylprotein. Dihydrolipoylprotein + NAD+ <=> Lipoylprotein + NADH + H+ (R03815, EC 1.8.1.4). Catalysed by dihydrolipoyl dehydrogenase: lpdA (ACE2AL_06615).
4) From the substrate of step 2: Glycine + Tetrahydrofolate => Ammonia + 5,10-Methylenetetrahydrofolate. Glycine + Tetrahydrofolate + NAD+ <=> 5,10-Methylenetetrahydrofolate + Ammonia + CO2 + NADH + H+ (R01221, EC 1.4.1.27). Catalysed by glycine cleavage system P protein (glycine dehydrogenase): gcvP; dihydrolipoyl dehydrogenase: lpdA; glycine cleavage system T protein (aminomethyltransferase): gcvT; glycine cleavage system H protein: gcvH (ACE2AL_06770).

Further reactions:
Glycine <=> L-Serine. 5,10-Methylenetetrahydrofolate + Glycine + H2O <=> Tetrahydrofolate + L-Serine (R00945, EC 2.1.2.1). Catalysed by glycine hydroxymethyltransferase: glyA (ACE2AL_07630).
L-Serine => Pyruvate. L-Serine <=> Pyruvate + Ammonia (R00220, EC 4.3.1.19). Catalysed by threonine dehydratase: ilvA (ACE2AL_19290).
L-Cystathionine <=> L-Cysteine. L-Cystathionine + H2O <=> L-Cysteine + Ammonia + 2-Oxobutanoate (R01001, EC 4.4.1.1). Catalysed by cystathionine gamma-lyase: ACE2AL_05990.
L-Allothreonine => L-2-Amino-3-oxobutanoic acid. L-Allothreonine + NADP+ <=> L-2-Amino-3-oxobutanoic acid + NADPH + H+ (R10851, EC 1.1.1.381). Catalysed by 3-hydroxy acid dehydrogenase / malonic semialdehyde reductase: ydfG (ACE2AL_10315).
L-Threonine => 2-Oxobutanoate. L-Threonine <=> 2-Oxobutanoate + Ammonia (R00996, EC 4.3.1.19). Catalysed by threonine dehydratase: ilvA.
L-Threonine => L-2-Amino-3-oxobutanoic acid. L-Threonine + NAD+ <=> L-2-Amino-3-oxobutanoic acid + NADH + H+ (R01465, EC 1.1.1.103). Catalysed by threonine 3-dehydrogenase: tdh (ACE2AL_20040).
L-Serine <=> D-Serine (R00589, EC 5.1.1.10). Catalysed by amino-acid racemase: alr (ACE2AL_09630).
D-Serine <=> Pyruvate. D-Serine <=> Pyruvate + Ammonia (R00221, EC 4.3.1.18). Catalysed by D-serine dehydratase: dsdA (ACE2AL_17855).
L-Serine => Phosphatidylserine. CDP-diacylglycerol + L-Serine <=> CMP + Phosphatidylserine (R01800, EC 2.7.8.8). Catalysed by CDP-diacylglycerol---serine O-phosphatidyltransferase: pssA (ACE2AL_15505).
L-Serine => L-Tryptophan. L-Serine + Indoleglycerol phosphate <=> L-Tryptophan + D-Glyceraldehyde 3-phosphate + H2O (R02722, EC 4.2.1.20). Catalysed by tryptophan synthase alpha chain: trpA (ACE2AL_10035).
D-Glycerate <=> Hydroxypyruvate. D-Glycerate + NAD+ <=> Hydroxypyruvate + NADH + H+ (R01388, EC 1.1.1.81). Catalysed by glyoxylate/hydroxypyruvate reductase: ghrA (ACE2AL_11480).
D-Glycerate <=> Hydroxypyruvate. D-Glycerate + NADP+ <=> Hydroxypyruvate + NADPH + H+ (R01392, EC 1.1.1.79, 1.1.1.81). Catalysed by glyoxylate/hydroxypyruvate reductase: ghrA.
2-Phospho-D-glycerate <=> 3-Phospho-D-glycerate (R01518, EC 5.4.2.11). Catalysed by 2,3-bisphosphoglycerate-dependent phosphoglycerate mutase: gpmA (ACE2AL_14970); 2,3-bisphosphoglycerate-dependent phosphoglycerate mutase: gpmB (ACE2AL_03075).

The pathway described above: Glycine, serine and threonine metabolism - Providencia xihuensis
KEGG pathway pxh00260
Class: Metabolism > Amino acid metabolism

Modules complete in this genome:
Serine biosynthesis, glycerate-3P => serine (M00020)
Threonine biosynthesis, aspartate => homoserine => threonine (M00018)
Betaine biosynthesis, choline => betaine (M00555)
Glycine cleavage system (M00621)
